# Photosynthesis > photophosphorylation > photosystem II > photosynthetic acclimation > non-photochemical quenching (NPQ) > qE/qZ-type quenching > xanthophyll cycle

Organism: Carica papaya
Source: MapMan bin assignment (PLAZA 5.0)

Photosynthesis > photophosphorylation > photosystem II > photosynthetic acclimation > non-photochemical quenching (NPQ) > qE/qZ-type quenching > xanthophyll cycle > violaxanthin de-epoxidase (VDE) (1):
Cpa.g.sc51.78

Photosynthesis > photophosphorylation > photosystem II > photosynthetic acclimation > non-photochemical quenching (NPQ) > qE/qZ-type quenching > xanthophyll cycle > zeaxanthin epoxidase (ZEP) (1):
Cpa.g.sc55.146

Identifier: 1.1.1.5.3.1.2
Parent bin: Photosynthesis > photophosphorylation > photosystem II > photosynthetic acclimation > non-photochemical quenching (NPQ) > qE/qZ-type quenching
Child terms with annotated genes: Photosynthesis > photophosphorylation > photosystem II > photosynthetic acclimation > non-photochemical quenching (NPQ) > qE/qZ-type quenching > xanthophyll cycle > violaxanthin de-epoxidase (VDE) (1); Photosynthesis > photophosphorylation > photosystem II > photosynthetic acclimation > non-photochemical quenching (NPQ) > qE/qZ-type quenching > xanthophyll cycle > zeaxanthin epoxidase (ZEP) (1)
